One subsystem of Path2Models BMID000000141435, a genome-scale metabolic model of Leishmania infantum JPCM5: 2 reactions and 2 genes.
The model assigns no subsystems; reactions are grouped by the KEGG pathway of their KEGG reaction, so a group may be only a fragment of its pathway. Arrows are two-way because the pipeline did not curate directions.

reaction | equation | compartment | EC | gene rule | PMID
CMP-2-aminoethylphosphonate:1,2-diacylglycerol ethanolaminephosphotransferase | H(+) + CMP + Diacylglyceryl-2-aminoethylphosphonate ⇌ 1,2-diacyl-sn-glycerol + CMP-2-aminoethylphosphonate | intracellular | 2.7.8.1 | LINJ_36_6160 | -
CTP:ethanolamine-phosphate cytidylyltransferase | H(+) + diphosphate(3-) + CMP-2-aminoethylphosphonate ⇌ (2-aminoethyl)phosphonic acid zwitterion + CTP(3-) | intracellular | 2.7.7.14 | LINJ_32_0940 | -

Subsystem: Phosphonate and phosphinate metabolism